etacrynic acid pharmacodynamics pathway
Mus musculus, Rat Genome Database Pathway Ontology annotations

The pathway of etacrynic acid-target interaction and of the biochemical or physiological responses to drug. The drug acts by inhibiting sodium-potassium-chloride contransport in the ascending loop of Henle. Genetic variations can cause differences in the response of the organism to the drug.

Identifier: PW:0002045
Parent terms: is a etacryninc acid drug pathway
Evidence codes: ISO sequence orthology

Genes annotated directly: ISO from SMPDB (33):
- Scnn1b (sodium channel, nonvoltage-gated 1 beta)
- Slc22a2 (solute carrier family 22 (organic cation transporter), member 2)
- Scnn1g (sodium channel, nonvoltage-gated 1 gamma)
- Atp1b4 (ATPase Na+/K+ transporting, beta 4 polypeptide)
- Slc3a1 (solute carrier family 3, member 1)
- Atp1a2 (ATPase, Na+/K+ transporting, alpha 2 polypeptide)
- Slc22a6 (solute carrier family 22 (organic anion transporter), member 6)
- Atp1a4 (ATPase, Na+/K+ transporting, alpha 4 polypeptide)
- Aqp1 (aquaporin 1)
- Slc14a2 (solute carrier family 14 (urea transporter), member 2)
- Slc3a2 (solute carrier family 3 (activators of dibasic and neutral amino acid transport), member 2)
- Aqp2 (aquaporin 2)
- Slc7a8 (solute carrier family 7 (cationic amino acid transporter, y+ system), member 8)
- Atp1b3 (ATPase, Na+/K+ transporting, beta 3 polypeptide)
- Aqp3 (aquaporin 3)
- Slc1a1 (solute carrier family 1 (neuronal/epithelial high affinity glutamate transporter, system Xag), member 1)
- Slc12a6 (solute carrier family 12, member 6)
- Atp1b1 (ATPase, Na+/K+ transporting, beta 1 polypeptide)
- Slc7a6 (solute carrier family 7 (cationic amino acid transporter, y+ system), member 6)
- Atp1b2 (ATPase, Na+/K+ transporting, beta 2 polypeptide)
- Slc7a7 (solute carrier family 7 (cationic amino acid transporter, y+ system), member 7)
- Slc12a3 (solute carrier family 12, member 3)
- Slc7a9 (solute carrier family 7 (cationic amino acid transporter, y+ system), member 9)
- Nr3c2 (nuclear receptor subfamily 3, group C, member 2)
- Fxyd2 (FXYD domain-containing ion transport regulator 2)
- Clcnka (chloride channel, voltage-sensitive Ka)
- Slc7a5 (solute carrier family 7 (cationic amino acid transporter, y+ system), member 5)
- Slc6a20b (solute carrier family 6 (neurotransmitter transporter), member 20B)
- Atp1a1 (ATPase, Na+/K+ transporting, alpha 1 polypeptide)
- Scnn1a (sodium channel, nonvoltage-gated 1 alpha)
- Slc38a4 (solute carrier family 38, member 4)
- Slc12a1 (solute carrier family 12, member 1)
- Atp1a3 (ATPase, Na+/K+ transporting, alpha 3 polypeptide)
